# Tyrosine metabolism - Bradyrhizobium sp. BTAi1
KEGG pathway bbt00350
Organism: Bradyrhizobium sp. BTAi1 (Prokaryotes > Bacteria > Alphaproteobacteria > Bradyrhizobium)
The steps and any description are KEGG's general ones. This genome's genes are matched to them by orthology.
Class: Metabolism > Amino acid metabolism

[Tyrosine degradation, tyrosine => homogentisate (module M00044, complete in this genome)]
1. L-Tyrosine <=> 3-(4-Hydroxyphenyl)pyruvate. L-Tyrosine + 2-Oxoglutarate <=> 3-(4-Hydroxyphenyl)pyruvate + L-Glutamate (R00734, EC 2.6.1.1, 2.6.1.57, 2.6.1.9). Catalysed by aspartate aminotransferase: aatB (BBta_1248), aatA (BBta_1801); histidinol-phosphate aminotransferase: hisC (BBta_7238), hisC (BBta_1183), BBta_3457; aromatic-amino-acid transaminase: BBta_4224, tyrB (BBta_0622).
2. 3-(4-Hydroxyphenyl)pyruvate => Homogentisate. 3-(4-Hydroxyphenyl)pyruvate + Oxygen <=> Homogentisate + CO2 (R02521, EC 1.13.11.27). Catalysed by 4-hydroxyphenylpyruvate dioxygenase: hpd (BBta_0570).
3. Homogentisate => 4-Maleylacetoacetate. Homogentisate + Oxygen <=> 4-Maleylacetoacetate (R02519, EC 1.13.11.5). Catalysed by homogentisate 1,2-dioxygenase: hmgA (BBta_0566).
4. 4-Maleylacetoacetate <=> 4-Fumarylacetoacetate (R03181, EC 5.2.1.2). Catalysed by maleylacetoacetate isomerase: BBta_6524, maiA (BBta_7500).
5. 4-Fumarylacetoacetate => Acetoacetate + Fumarate. Acetoacetate + Fumarate <=> 4-Fumarylacetoacetate + H2O (R01364, EC 3.7.1.2). Catalysed by fumarylacetoacetase: fahA (BBta_0567).

[Homoprotocatechuate degradation, homoprotocatechuate => 2-oxohept-3-enedioate (module M00533, partly present)]
1. 3,4-Dihydroxyphenylacetate <=> 2-Hydroxy-5-carboxymethylmuconate semialdehyde. 3,4-Dihydroxyphenylacetate + Oxygen <=> 2-Hydroxy-5-carboxymethylmuconate semialdehyde (R03303, EC 1.13.11.15). Catalysed by 3,4-dihydroxyphenylacetate 2,3-dioxygenase: hpcB (BBta_3528).
2. 2-Hydroxy-5-carboxymethylmuconate semialdehyde <=> 5-Carboxymethyl-2-hydroxymuconate. 2-Hydroxy-5-carboxymethylmuconate semialdehyde + NAD+ + H2O <=> 5-Carboxymethyl-2-hydroxymuconate + NADH + H+ (R04418, EC 1.1.1.312, 1.2.1.60). Catalysed by 5-carboxymethyl-2-hydroxymuconic-semialdehyde dehydrogenase: BBta_2939; 2-hydroxy-4-carboxymuconate semialdehyde hemiacetal dehydrogenase: ligC (BBta_2703).
3. 5-Carboxymethyl-2-hydroxymuconate <=> 5-Carboxy-2-oxohept-3-enedioate (R04379, EC 5.3.3.10). Catalysed by 5-carboxymethyl-2-hydroxymuconate isomerase: BBta_2940.
4. 5-Carboxy-2-oxohept-3-enedioate => 2-Hydroxyhepta-2,4-dienedioate. Reaction R04380. No gene is listed for this step.
5. 2-Hydroxyhepta-2,4-dienedioate <=> 2-Oxohept-3-enedioate. Reaction R04134. No gene is listed for this step.

[Further reactions]
* 3,4-Dihydroxy-L-phenylalanine => Dopamine. 3,4-Dihydroxy-L-phenylalanine <=> Dopamine + CO2 (R02080, EC 4.1.1.28). Catalysed by aromatic-L-amino-acid/L-tryptophan decarboxylase: BBta_5531.
* L-Tyrosine => Tyramine. L-Tyrosine <=> Tyramine + CO2 (R00736, EC 4.1.1.28). Catalysed by aromatic-L-amino-acid/L-tryptophan decarboxylase: BBta_5531.
* Tyramine => 4-Hydroxyphenylacetaldehyde. Tyramine + H2O + Oxygen <=> 4-Hydroxyphenylacetaldehyde + Ammonia + Hydrogen peroxide (R02382, EC 1.4.3.21, 1.4.3.4). Catalysed by monoamine oxidase: BBta_0261, BBta_2164; primary-amine oxidase: BBta_1115.
* 2,5-Dihydroxybenzoate => Maleylpyruvate. 2,5-Dihydroxybenzoate + Oxygen <=> Maleylpyruvate (R02656, EC 1.13.11.4). Catalysed by gentisate 1,2-dioxygenase: BBta_7501, BBta_3243.
* 3-Fumarylpyruvate => Pyruvate + Fumarate. 3-Fumarylpyruvate + H2O <=> Fumarate + Pyruvate (R01085, EC 3.7.1.20). Catalysed by fumarylpyruvate hydrolase: BBta_5676, BBta_5977.
* 4-Hydroxyphenylacetaldehyde => 4-Hydroxyphenylethanol. 4-Hydroxyphenylethanol + NAD+ <=> 4-Hydroxyphenylacetaldehyde + NADH + H+ (R04304, EC 1.1.1.90). Catalysed by aryl-alcohol dehydrogenase: xylB (BBta_6644).
* 2-Hydroxy-5-carboxymethylmuconate semialdehyde <=> 5-Carboxymethyl-2-hydroxymuconate. 2-Hydroxy-5-carboxymethylmuconate semialdehyde + NADP+ + H2O <=> 5-Carboxymethyl-2-hydroxymuconate + NADPH + H+ (R04419, EC 1.1.1.312). Catalysed by 2-hydroxy-4-carboxymuconate semialdehyde hemiacetal dehydrogenase: ligC.
* 2-Hydroxyhepta-2,4-dienedioate => 2,4-Dihydroxyhept-2-enedioate. 2-Hydroxyhepta-2,4-dienedioate + H2O <=> 2,4-Dihydroxyhept-2-enedioate (R06897, EC 4.2.1.-). Catalysed by 2-oxo-hept-3-ene-1,7-dioate hydratase: hpcG (BBta_2941).
* 2,4-Dihydroxyhept-2-enedioate => Succinate semialdehyde. Succinate semialdehyde + Pyruvate <=> 2,4-Dihydroxyhept-2-enedioate (R01647, EC 4.1.2.52). Catalysed by 4-hydroxy-2-oxoheptanedioate aldolase: BBta_5385, BBta_2944.
* Succinate semialdehyde => Succinate. Succinate semialdehyde + NAD+ + H2O <=> Succinate + NADH + H+ (R00713, EC 1.2.1.16). Catalysed by succinate-semialdehyde dehydrogenase / glutarate-semialdehyde dehydrogenase: BBta_1602, gabD (BBta_0032), BBta_3039.
* Succinate semialdehyde => Succinate. Succinate semialdehyde + NADP+ + H2O <=> Succinate + NADPH + H+ (R00714, EC 1.2.1.16, 1.2.1.79). Catalysed by succinate-semialdehyde dehydrogenase / glutarate-semialdehyde dehydrogenase: BBta_1602, gabD, BBta_3039.
* 2-Oxohept-3-enedioate => 2,4-Dihydroxyhept-2-enedioate. 2-Oxohept-3-enedioate + H2O <=> 2,4-Dihydroxyhept-2-enedioate (R04132, EC 4.2.1.-). Catalysed by 2-oxo-hept-3-ene-1,7-dioate hydratase: hpcG.
* Dopamine => 3,4-Dihydroxyphenylacetaldehyde. Dopamine + H2O + Oxygen <=> 3,4-Dihydroxyphenylacetaldehyde + Ammonia + Hydrogen peroxide (R04300, EC 1.4.3.21, 1.4.3.4). Catalysed by monoamine oxidase: BBta_0261, BBta_2164; primary-amine oxidase: BBta_1115.
* 3-Methoxytyramine => 3-Methoxy-4-hydroxyphenylacetaldehyde. 3-Methoxytyramine + H2O + Oxygen <=> 3-Methoxy-4-hydroxyphenylacetaldehyde + Hydrogen peroxide + Ammonia (R04890, EC 1.4.3.4). Catalysed by monoamine oxidase: BBta_0261, BBta_2164.
* L-Noradrenaline => 3,4-Dihydroxymandelaldehyde. L-Noradrenaline + H2O + Oxygen <=> 3,4-Dihydroxymandelaldehyde + Ammonia + Hydrogen peroxide (R02532, EC 1.4.3.4). Catalysed by monoamine oxidase: BBta_0261, BBta_2164.
* L-Normetanephrine => 3-Methoxy-4-hydroxyphenylglycolaldehyde. L-Normetanephrine + H2O + Oxygen <=> 3-Methoxy-4-hydroxyphenylglycolaldehyde + Ammonia + Hydrogen peroxide (R04893, EC 1.4.3.4). Catalysed by monoamine oxidase: BBta_0261, BBta_2164.
* L-Adrenaline => 3,4-Dihydroxymandelaldehyde. L-Adrenaline + H2O + Oxygen <=> 3,4-Dihydroxymandelaldehyde + Methylamine + Hydrogen peroxide (R02919, EC 1.4.3.4). Catalysed by monoamine oxidase: BBta_0261, BBta_2164.
* L-Metanephrine => 3-Methoxy-4-hydroxyphenylglycolaldehyde. L-Metanephrine + H2O + Oxygen <=> 3-Methoxy-4-hydroxyphenylglycolaldehyde + Hydrogen peroxide + Methylamine (R04894, EC 1.4.3.4). Catalysed by monoamine oxidase: BBta_0261, BBta_2164.
* (R)-3-(4-Hydroxyphenyl)lactate <=> 3-(4-Hydroxyphenyl)pyruvate. (R)-3-(4-Hydroxyphenyl)lactate + NAD+ <=> 3-(4-Hydroxyphenyl)pyruvate + NADH + H+ (R03337, EC 1.1.1.237). Catalysed by hydroxycarboxylate dehydrogenase B: BBta_2943.
* (R)-3-(4-Hydroxyphenyl)lactate <=> 3-(4-Hydroxyphenyl)pyruvate. (R)-3-(4-Hydroxyphenyl)lactate + NADP+ <=> 3-(4-Hydroxyphenyl)pyruvate + NADPH + H+ (R03339, EC 1.1.1.237). Catalysed by hydroxycarboxylate dehydrogenase B: BBta_2943.
* 3,4-Dihydroxyphenylethyleneglycol <=> 3,4-Dihydroxymandelaldehyde. 3,4-Dihydroxyphenylethyleneglycol + NAD+ <=> 3,4-Dihydroxymandelaldehyde + NADH + H+ (R04880, EC 1.1.1.1). Catalysed by S-(hydroxymethyl)glutathione dehydrogenase / alcohol dehydrogenase: adhC (BBta_5970), adh (BBta_7131); alcohol dehydrogenase, propanol-preferring: adhA (BBta_5308), BBta_5755, BBta_2803, BBta_3825.

[Compounds on the reference map, across all species]
Pyruvate; Succinate; L-Tyrosine; Fumarate; Phenol; Acetoacetate; Succinate semialdehyde; 3,4-Dihydroxy-L-phenylalanine; Tyramine; Hydroquinone; Homogentisate; L-Noradrenaline; 2,5-Dihydroxybenzoate; 4-Hydroxyphenylacetate; L-Adrenaline; 4-Coumarate; Dopaquinone; 4-Maleylacetoacetate; 3,5-Diiodo-L-tyrosine; 4-Fumarylacetoacetate; 3,4-Dihydroxyphenylacetate; 3-(4-Hydroxyphenyl)pyruvate; Maleic acid; L-Dopachrome; Thyroxine; Rosmarinate; Maleylpyruvate; N-Methyltyramine; Triiodothyronine; 3-Fumarylpyruvate; 3-Iodo-L-tyrosine; 2-Oxohept-3-enedioate; 4-Chlorophenylacetate; Dopamine; 4-Hydroxyphenylacetaldehyde; (R)-3-(4-Hydroxyphenyl)lactate; 3,4-Dihydroxyphenylacetaldehyde; 3-(3,4-Dihydroxyphenyl)pyruvate; 5-Carboxy-2-oxohept-3-enedioate; 5,6-Dihydroxyindole-2-carboxylate; 5-Carboxymethyl-2-hydroxymuconate; 3-Amino-3-(4-hydroxyphenyl)propanoate; 2-Hydroxy-5-carboxymethylmuconate semialdehyde; 4-(L-Alanin-3-yl)-2-hydroxy-cis,cis-muconate 6-semialdehyde; 5-(L-Alanin-3-yl)-2-hydroxy-cis,cis-muconate 6-semialdehyde; 4-Hydroxyphenylacetyl-CoA; 2-Hydroxy-3-(4-hydroxyphenyl)propenoate; 3,4-Dihydroxyphenylethyleneglycol; 3,4-Dihydroxymandelaldehyde; 5,6-Dihydroxyindole; Indole-5,6-quinone; 3,4-Dihydroxymandelate; 3-Methoxy-4-hydroxyphenylacetaldehyde; Homovanillate; 3-Methoxy-4-hydroxyphenylglycolaldehyde; 3-Methoxy-4-hydroxymandelate; Gentisate aldehyde; 3-Methoxytyramine; L-Metanephrine; L-Normetanephrine; 3-Hydroxyphenylacetate; 3-Methoxy-4-hydroxyphenylethyleneglycol; 4-Hydroxyphenylacetylglutamic acid; p-Hydroxyphenylacetylglycine; 2-Hydroxyhepta-2,4-dienedioate; 2-Carboxy-2,3-dihydro-5,6-dihydroxyindole; 4-Hydroxyphenylethanol; Salidroside; Stizolobate; Stizolobinate; Hordenine; 2,4-Dihydroxyhept-2-enedioate; 3,4-Dihydroxyphenylpropanoate; Cysteinyldopa; Phaeomelanin; Eumelanin; 5,6-Indolequinone-2-carboxylic acid; (R)-3-(3,4-Dihydroxyphenyl)lactate

[Modules complete in this genome]
* Tyrosine degradation, tyrosine => homogentisate (M00044)

[Related pathways]
* Citrate cycle (TCA cycle); Phenylalanine metabolism; Phenylalanine, tyrosine and tryptophan biosynthesis; Pyruvate metabolism; Dioxin degradation; Butanoate metabolism
